# Novobiocin biosynthesis - Aliivibrio fischeri MJ11
KEGG pathway vfm00401
Organism: Aliivibrio fischeri MJ11 (Prokaryotes > Bacteria > other Gammaproteobacteria > Aliivibrio)
Projected from a reference pathway through KEGG orthologs, so not all of it need apply to this organism.
Class: Metabolism > Biosynthesis of other secondary metabolites

Reactions:
* L-Tyrosine <=> 3-(4-Hydroxyphenyl)pyruvate. L-Tyrosine + 2-Oxoglutarate <=> 3-(4-Hydroxyphenyl)pyruvate + L-Glutamate (R00734, EC 2.6.1.1, 2.6.1.57, 2.6.1.9). Catalysed by aspartate aminotransferase: VFMJ11_A0319; histidinol-phosphate aminotransferase: hisC (VFMJ11_1097); aromatic-amino-acid transaminase: VFMJ11_1581.
* Prephenate => 3-(4-Hydroxyphenyl)pyruvate. Prephenate + NAD+ <=> 3-(4-Hydroxyphenyl)pyruvate + CO2 + NADH + H+ (R01728, EC 1.3.1.12). Catalysed by chorismate mutase / prephenate dehydrogenase: VFMJ11_0566.
